Gut microbiome atlas model msp_0335: Citrate cycle (TCA cycle)
Organism: unclassified Alistipes (metagenomic species pangenome msp_0335)
8 reactions.
The model file names no subsystems; reactions are grouped by the subsystem or pathway that their identifiers have in BiGG, VMH, KEGG or MetaCyc, so a group may be only a fragment of its pathway.

1. Oxalosuccinate:NADP+ oxidoreductase (decarboxylating) (rxn00199), EC 1.1.1.42
   H+ + Oxalosuccinate => CO2 + 2-Oxoglutarate  (cytosol)

2. 2-oxoglutarate:ferredoxin oxidoreductase (decarboxylating) (rxn14048), EC 1.2.7.3
   CoA + 2-Oxoglutarate + 2 Oxidizedferredoxin => CO2 + 2 H+ + Succinyl-CoA + 2 Reducedferredoxin  (cytosol)

3. (S)-malate:NAD+ oxidoreductase (rxn00248), EC 1.1.1.37
   NAD + L-Malate <=> NADH + Oxaloacetate + H+  (cytosol)

4. Pyruvate:carbon-dioxide ligase (ADP-forming) (rxn00250), EC 6.4.1.1
   ATP + Pyruvate + H2CO3 <=> ADP + Phosphate + Oxaloacetate + H+  (cytosol)

5. Citrate oxaloacetate-lyase ((pro-3S)-CH2COO- -> acetyl-CoA) (rxn00256), EC 2.3.3.1, 2.3.3.3, 4.1.3.7
   H2O + Acetyl-CoA + Oxaloacetate => CoA + H+ + Citrate  (cytosol)

6. (S)-Malate hydro-lyase (rxn00799), EC 4.2.1.2
   L-Malate <=> H2O + Fumarate  (cytosol)

7. Succinate:ubiquinone oxidoreductase (rxn06109), EC 1.3.5.1
   Succinate + Q <=> Fumarate + QH2  (cytosol)

8. Isocitrate:NADP+ oxidoreductase (decarboxylating) (rxn01387), EC 1.1.1.42
   NADPH + H+ + Oxalosuccinate => NADP + Isocitrate  (cytosol)